# Methane metabolism - Pseudanabaena sp. ABRG5-3
KEGG pathway pser00680
Organism: Pseudanabaena sp. ABRG5-3 (Prokaryotes > Bacteria > Cyanobacteriota > Pseudanabaena)
Derived from the reference map by orthology, which does not show that the pathway is active here.
Class: Metabolism > Energy metabolism

[Formaldehyde assimilation, xylulose monophosphate pathway (module M00344, partly present)]
Step 1: Formaldehyde => Glycerone. Reaction R01440. No gene is listed for this step.
Step 2: Glycerone => Glycerone phosphate. Reaction R01011. No gene is listed for this step.
Step 3: Glycerone phosphate <=> D-Fructose 1,6-bisphosphate. D-Fructose 1,6-bisphosphate <=> Glycerone phosphate + D-Glyceraldehyde 3-phosphate (R01068, EC 4.1.2.13). Catalysed by fructose-bisphosphate aldolase, class II: fbaA (ABRG53_2742).
Step 4: D-Fructose 1,6-bisphosphate => D-Fructose 6-phosphate. D-Fructose 1,6-bisphosphate + H2O <=> D-Fructose 6-phosphate + Orthophosphate (R00762, EC 3.1.3.11). Catalysed by fructose-1,6-bisphosphatase I: fbp (ABRG53_0881); fructose-1,6-bisphosphatase II / sedoheptulose-1,7-bisphosphatase: glpX (ABRG53_1983).

[Further reactions]
  Glycine => L-Serine. 5,10-Methylenetetrahydrofolate + Glycine + H2O <=> Tetrahydrofolate + L-Serine (R00945, EC 2.1.2.1). Catalysed by glycine hydroxymethyltransferase: glyA (ABRG53_2655).
  2-Phospho-D-glycerate <=> Phosphoenolpyruvate. 2-Phospho-D-glycerate <=> Phosphoenolpyruvate + H2O (R00658, EC 4.2.1.11). Catalysed by enolase 1/2/3: eno (ABRG53_0831).
  Phosphoenolpyruvate => Oxaloacetate. Orthophosphate + Oxaloacetate <=> H2O + Phosphoenolpyruvate + CO2 (R00345, EC 4.1.1.31). Catalysed by phosphoenolpyruvate carboxylase: ppc (ABRG53_0013).
  Oxaloacetate => (S)-Malate. (S)-Malate + NAD+ <=> Oxaloacetate + NADH + H+ (R00342, EC 1.1.1.37). Catalysed by malate dehydrogenase: mdh (ABRG53_2865).
  Acetate <=> Acetyl phosphate. ATP + Acetate <=> ADP + Acetyl phosphate (R00315, EC 2.7.2.1). Catalysed by acetate kinase: ackA (ABRG53_0208), ackA (ABRG53_2091).
  Acetate <=> Acetyl-CoA. ATP + Acetate + CoA <=> AMP + Diphosphate + Acetyl-CoA (R00235, EC 6.2.1.1). Catalysed by acetyl-CoA synthetase: acsA (ABRG53_2554).
  (2R)-O-Phospho-3-sulfolactate => (2R)-3-Sulfolactate. (2R)-O-Phospho-3-sulfolactate + H2O <=> (2R)-3-Sulfolactate + Orthophosphate (R05789, EC 3.1.3.71). Catalysed by 2-phosphosulfolactate phosphatase: comB (ABRG53_0261).
  (2R)-3-Sulfolactate => 3-Sulfopyruvate. (2R)-3-Sulfolactate + NAD+ <=> 3-Sulfopyruvate + NADH + H+ (R07136, EC 1.1.1.37). Catalysed by malate dehydrogenase: mdh.
  D-Fructose 6-phosphate => D-Fructose 1,6-bisphosphate. ATP + D-Fructose 6-phosphate <=> ADP + D-Fructose 1,6-bisphosphate (R00756, EC 2.7.1.11). Catalysed by ATP-dependent phosphofructokinase / diphosphate-dependent phosphofructokinase: pfkA (ABRG53_1615), pfkA (ABRG53_4007).
  3-Phospho-D-glycerate => 3-Phosphonooxypyruvate. 3-Phospho-D-glycerate + NAD+ <=> 3-Phosphonooxypyruvate + NADH + H+ (R01513, EC 1.1.1.95). Catalysed by D-3-phosphoglycerate dehydrogenase / 2-oxoglutarate reductase: serA (ABRG53_1287), ABRG53_1637.
  L-Serine => 5,10-Methylenetetrahydromethanopterin. L-Serine + 5,6,7,8-Tetrahydromethanopterin <=> 5,10-Methylenetetrahydromethanopterin + Glycine + H2O (R09099, EC 2.1.2.1). Catalysed by glycine hydroxymethyltransferase: glyA.
  2-Phospho-D-glycerate <=> 3-Phospho-D-glycerate (R01518, EC 5.4.2.12). Catalysed by 2,3-bisphosphoglycerate-independent phosphoglycerate mutase: ABRG53_1394.
  Pyruvate => Phosphoenolpyruvate. ATP + Pyruvate + H2O <=> AMP + Phosphoenolpyruvate + Orthophosphate (R00199, EC 2.7.9.2). Catalysed by pyruvate, water dikinase: ppsA (ABRG53_2237).
  S-(Hydroxymethyl)glutathione => S-Formylglutathione. S-(Hydroxymethyl)glutathione + NAD+ <=> S-Formylglutathione + NADH + H+ (R06983, EC 1.1.1.284). Catalysed by S-(hydroxymethyl)glutathione dehydrogenase / alcohol dehydrogenase: ABRG53_0033.
